# Amino acid metabolism > degradation > branched-chain amino acid > valine

Organism: Glycine max
Source: MapMan bin assignment (PLAZA 5.0)

Amino acid metabolism > degradation > branched-chain amino acid > valine > 3-hydroxyisobutyrate dehydrogenase (2):
- LOC100798272 (probable 3-hydroxyisobutyrate dehydrogenase, mitochondrial)
- LOC100814043 (3-hydroxyisobutyrate dehydrogenase, mitochondrial-like)

Amino acid metabolism > degradation > branched-chain amino acid > valine > methylmalonate-semialdehyde dehydrogenase (4):
- LOC100796803 (methylmalonate-semialdehyde dehydrogenase [acylating], mitochondrial)
- ALDH6B1 (putative methylmalonate-semialdehyde dehydrogenase [acylating], mitochondrial)
- ALDH6B2 (putative methylmalonate-semialdehyde dehydrogenase [acylating], mitochondrial)
- ALDH6B3 (putative methylmalonate-semialdehyde dehydrogenase [acylating])

Identifier: 4.2.7.6
Parent bin: Amino acid metabolism > degradation > branched-chain amino acid
Child terms with annotated genes: Amino acid metabolism > degradation > branched-chain amino acid > valine > 3-hydroxyisobutyrate dehydrogenase (2); Amino acid metabolism > degradation > branched-chain amino acid > valine > methylmalonate-semialdehyde dehydrogenase (4)
